Organism: Phascolarctos cinereus. Proteins placed by automatic annotation (unreviewed entries).

Member: phosphoenolpyruvate carboxykinase (GTP) (EC 4.1.1.32). Genes: PCK1 (A0A6P5JSM5), LOC110204577 (A0A6P5JWK3)
  oxaloacetate + GTP = phosphoenolpyruvate + GDP + CO2 [RHEA:10388]
  L-seryl-[protein] + GTP = O-phospho-L-seryl-[protein] + GDP + H(+) [RHEA:64020]
Member: fructose-bisphosphatase (EC 3.1.3.11). Genes: FBP1 (A0A6P5IZ08), FBP2 (A0A6P5IZ18)
  beta-D-fructose 1,6-bisphosphate + H2O = beta-D-fructose 6-phosphate + phosphate [RHEA:11064]
Member: glucose-6-phosphatase (EC 3.1.3.9). Genes: G6PC (A0A6P5J532), G6PC2 (A0A6P5KNK5)
  D-glucose 6-phosphate + H2O = D-glucose + phosphate [RHEA:16689]
Member: triose-phosphate isomerase (EC 5.3.1.1); methylglyoxal synthase (EC 4.2.3.3). Genes: TPI1 (A0A6P5KVT5)
  D-glyceraldehyde 3-phosphate = dihydroxyacetone phosphate [RHEA:18585]
  dihydroxyacetone phosphate = methylglyoxal + phosphate [RHEA:17937]
Member: pyruvate carboxylase (EC 6.4.1.1). Genes: PC (A0A6P5INB6)
  hydrogencarbonate + pyruvate + ATP = oxaloacetate + ADP + phosphate + H(+) [RHEA:20844]
Other members. Genes: PCK2 (A0A6P5IKP2), G6PC3 (A0A6P5L4T2)

Pathway: gluconeogenesis (carbohydrate biosynthesis) in Phascolarctos cinereus.
